L-methionine biosynthesis via de novo pathway in Marchantia polymorpha

Class: Amino-acid biosynthesis. Proteins placed by automatic annotation (unreviewed entries).

Sub-pathway: L-homoserine from L-aspartate
Step 1 of 3: aspartate kinase (EC 2.7.2.4); homoserine dehydrogenase (EC 1.1.1.3). Genes: MARPO_0016s0044 (A0A2R6XFU1), MARPO_0016s0043 (A0A2R6XFU2)
  L-aspartate + ATP = 4-phospho-L-aspartate + ADP [RHEA:23776]
  L-homoserine + NADP(+) = L-aspartate 4-semialdehyde + NADPH + H(+) [RHEA:15761]
Step 2 of 3: aspartate-semialdehyde dehydrogenase (EC 1.2.1.11). Genes: MARPO_0086s0044 (A0A2R6WIM8)
  L-aspartate 4-semialdehyde + phosphate + NADP(+) = 4-phospho-L-aspartate + NADPH + H(+) [RHEA:24284]

Sub-pathway: L-methionine from L-homocysteine (MetE route)
Step 1 of 1: 5-methyltetrahydropteroyltriglutamate--homocysteine S-methyltransferase (EC 2.1.1.14). Genes: MARPO_0005s0150 (A0A2R6XQX0)
  5-methyltetrahydropteroyltri-L-glutamate + L-homocysteine = tetrahydropteroyltri-L-glutamate + L-methionine [RHEA:21196]

Not placed at a step:
Other members. Genes: MARPO_0125s0039 (A0A2R6W979)
